Flavobacterium psychrophilum 4
==============================

Carbohydrate-active enzymes of this genome, by CAZy family (locus or protein name [GenBank protein]).
Taxonomy ID: 96345
Lineage: cellular organisms; Bacteria; Pseudomonadati; FCB group; Bacteroidota/Chlorobiota group; Bacteroidota; Flavobacteriia; Flavobacteriales; Flavobacteriaceae; Flavobacterium
Glycoside Hydrolases (GH) in 8 proteins; GlycosylTransferases (GT) in 42 proteins; Carbohydrate Esterases (CE) in 4 proteins; Carbohydrate-Binding Modules (CBM) in 6 proteins

GH3
  SU65_03980 [AKC16618.1]
GH5
  SU65_04775 [AKC16762.1]
GH13
  SU65_09490 [AKC17602.1]
GH23
  SU65_07110 [AKC17183.1]
GH23+CBM50+CBM50+CBM50+CBM50
  SU65_01900 [AKC16263.1]
GH25
  SU65_07950 [AKC17325.1]
GH73
  SU65_06635 (fragment) [AKC17099.1]
GH73+CBM50
  SU65_07900 [AKC17319.1]
GT2
  SU65_04790 [AKC16764.1]
  SU65_06275 [AKC18198.1]
  SU65_08205 [AKC17369.1]
  SU65_05250 [AKC16845.1]
  SU65_01100 [AKC16128.1]
  SU65_00050 [AKC15946.1]
  SU65_11885 [AKC18007.1]
  SU65_08160 [AKC17363.1]
  SU65_09140 [AKC17539.1]
  SU65_05240 [AKC16843.1]
  SU65_00925 [AKC16097.1]
  SU65_06425 [AKC17060.1]
  SU65_08750 [AKC18232.1]
  SU65_08755 [AKC17470.1]
  SU65_08210 [AKC17370.1]
  SU65_08195 [AKC17367.1]
  SU65_04230 [AKC16660.1]
  SU65_06430 [AKC17061.1]
  SU65_08155 [AKC17362.1]
GT4
  SU65_06440 [AKC17063.1]
  SU65_05235 [AKC16842.1]
  SU65_08165 [AKC17364.1]
  SU65_08300 [AKC17386.1]
  SU65_08135 [AKC17359.1]
  SU65_08140 [AKC17360.1]
  SU65_07025 [AKC17167.1]
  SU65_04000 [AKC16622.1]
GT5
  SU65_00645 (fragment) [AKC16052.1]
GT9
  SU65_00015 [AKC15939.1]
GT19
  SU65_09350 [AKC17579.1]
GT28
  SU65_07350 [AKC17222.1]
GT30
  SU65_05775 [AKC16943.1]
GT51
  SU65_01930 [AKC16269.1]
  SU65_09030 [AKC17520.1]
  SU65_09620 [AKC17624.1]
  SU65_00600 [AKC16043.1]
GTnc
  SU65_03900 [AKC16604.1]
  SU65_02330 [AKC16342.1]
  SU65_08325 [AKC17391.1]
  SU65_04770 [AKC16761.1]
  SU65_06445 [AKC17064.1]
  SU65_08220 [AKC17371.1]
CE4
  SU65_01460 [AKC16188.1]
  SU65_09170 [AKC17545.1]
CE11
  SU65_04615 [AKC16732.1]
CE14
  SU65_03560 [AKC16548.1]
CBM50
  SU65_08650 [AKC17454.1]
CBM50+CBM50
  SU65_08045 [AKC17344.1]
CBM50+CBM50+CBM50
  SU65_06590 [AKC17090.1]
CBM50+CBM50+CBM50+CBM50
  SU65_06595 [AKC17091.1]